# KIF27
Organism: Homo sapiens
Evidence: text mining, prediction, high-throughput screens or automatic expansion of pathway diagrams; not curated as such by hand
Identifier: Q86VH2
Protein name: Kinesin-like protein KIF27

Text-mined or predicted regulation:
Transcription factors without a cited paper, each regulates transcription of KIF27: CEBPA [HOCOMOCO, JASPAR, PAZAR, DoRothEA confidence C]; CTCF, E2F1, E2F4, ETS1, FOXA1, GATA3, STAT1 [PAZAR, DoRothEA confidence D]; FOXJ2 [ReMap, DoRothEA confidence D]; TAF7 [ENCODE-proximal]